Organism: Zostera marina. Proteins placed by automatic annotation (unreviewed entries).

Sub-pathway: IMP from AMP
Step 1 of 1: AMP deaminase (EC 3.5.4.6). Genes: ZOSMA_1G00320 (A0A0K9PM55)
  AMP + H2O + H(+) = IMP + NH4(+) [RHEA:14777]

Sub-pathway: IMP from hypoxanthine
Step 1 of 1: hypoxanthine phosphoribosyltransferase (EC 2.4.2.8). Genes: ZOSMA_31G00540 (A0A0K9P915)
  IMP + diphosphate = hypoxanthine + 5-phospho-alpha-D-ribose 1-diphosphate [RHEA:17973]

Pathway: IMP biosynthesis via salvage pathway (purine metabolism) in Zostera marina.
